Protein homeostasis > ubiquitin-proteasome system > ubiquitin-fold protein deconjugation > ubiquitin deconjugation > OTU deubiquitinase activities > deubiquitinase (OTU1)
Hordeum vulgare, MapMan bin assignment (PLAZA 5.0)

Identifier: 19.2.3.1.2.1
Parent bin: Protein homeostasis > ubiquitin-proteasome system > ubiquitin-fold protein deconjugation > ubiquitin deconjugation > OTU deubiquitinase activities

Genes assigned to this bin (1):
- Horvu_MOREX_7H01G334200
